Exchange and demand reactions in unclassified Ruminococcus (metagenomic species pangenome msp_0445)
Subsystem of Gut microbiome atlas model msp_0445, a genome-scale metabolic model of unclassified Ruminococcus (metagenomic species pangenome msp_0445). It holds 122 reactions.

Boundary reactions, boundary, both ways: Cl-; Cu2+; Mg; Ca2+; H2O; H2; Fe2+; fe3; L-Alanine; L-Arginine; L-Asparagine; L-Aspartate; L-Cysteine; L-Glutamate; L-Glutamine; L-Histidine; L-Isoleucine; L-Leucine; L-Lysine; L-Methionine; L-Phenylalanine; L-Threonine; L-Tryptophan; L-Tyrosine; L-Valine; Glycine; L-Proline; Mn2+; Co2+; Folate; H+; Zn2+; L-Serine.
Boundary reactions, boundary, closed by default: Sulfate; O2; H2S; Amylotriose; BIOT; Cytidine; Cytosine; D-Alanine; Deoxyguanosine; Deoxyinosine; Deoxyuridine; Glycerol; GSH; Guanine; Homocysteine; L-Inositol; Ornithine; PPi; XAN; 5'-Deoxyadenosine; Citrate; Cys-Gly; Glycolaldehyde; Maltohexaose; Methanol; N-Acetyl-D-glucosamine; PM; Putrescine; Sorbitol; Spermidine; Thiamin; TRHL; Adenine; Nicotinamide; D-Glutamate; Siroheme; Menaquinone 7; 2-Demethylmenaquinone 8; Menaquinone 8; Ubiquinone-8; Nicotinamide ribonucleotide; 1,2-Diacyl-sn-glycerol dioctadecanoyl; L-Fucose; Arabinan; Amylose; Melitose; H2O2; Sulfite.
Boundary reactions, boundary, leaves the system: NH3; Biomass; D-Lactate; Ethanol; Formate; Propionate; CO2; Acetate; Succinate; Acetaldehyde; Choline; Acetoacetate; Fumarate; indol; Isovaleric acid.
Boundary reactions, boundary, enters the system: Nitrite; Phosphate; D-Glucose; Adenosine; AMP; Deoxyadenosine; Deoxycytidine; D-Ribose; Heme; HYXN; Inosine; LACT; L-Arabinose; Maltose; Niacin; Pyridoxal; Riboflavin; Sucrose; Uracil; Uridine; PAN; D-Fructose; D-Mannose; beta D-Galactose; Starch; Melibiose.